# Pinene, camphor and geraniol degradation - Imperialibacter sp. tig00000051
KEGG pathway imp00907
Organism: Imperialibacter sp. tig00000051 (Prokaryotes > Bacteria > Bacteroidota > Imperialibacter)
Derived from the reference map by orthology, which does not show that the pathway is active here.
Only part of this genome's gene assignments is listed here.
Class: Metabolism > Metabolism of terpenoids and polyketides

Reactions:
3-Hydroxy-3-(4-methylpent-3-en-1-yl)glutaryl-CoA => 7-Methyl-3-oxo-6-octenoyl-CoA. 3-Hydroxy-3-(4-methylpent-3-en-1-yl)glutaryl-CoA <=> 7-Methyl-3-oxo-6-octenoyl-CoA + Acetate (R08090, EC 4.1.3.4). Catalysed by hydroxymethylglutaryl-CoA lyase: ACMVP2_18520.
(2E)-5-Methylhexa-2,4-dienoyl-CoA => 3-Hydroxy-5-methylhex-4-enoyl-CoA. (2E)-5-Methylhexa-2,4-dienoyl-CoA + H2O <=> 3-Hydroxy-5-methylhex-4-enoyl-CoA (R08093, EC 4.2.1.17). Catalysed by 3-hydroxyacyl-CoA dehydrogenase / enoyl-CoA hydratase / 3-hydroxybutyryl-CoA epimerase: ACMVP2_11850.
3-Hydroxy-5-methylhex-4-enoyl-CoA => 5-Methyl-3-oxo-4-hexenoyl-CoA. 3-Hydroxy-5-methylhex-4-enoyl-CoA + NAD+ <=> 5-Methyl-3-oxo-4-hexenoyl-CoA + NADH + H+ (R08094, EC 1.1.1.35). Catalysed by 3-hydroxyacyl-CoA dehydrogenase / enoyl-CoA hydratase / 3-hydroxybutyryl-CoA epimerase: ACMVP2_11850.
cis-2-Methyl-5-isopropylhexa-2,5-dienoyl-CoA => 3-Hydroxy-2,6-dimethyl-5-methylene-heptanoyl-CoA. cis-2-Methyl-5-isopropylhexa-2,5-dienoyl-CoA + H2O <=> 3-Hydroxy-2,6-dimethyl-5-methylene-heptanoyl-CoA (R06411, EC 4.2.1.17). Catalysed by 3-hydroxyacyl-CoA dehydrogenase / enoyl-CoA hydratase / 3-hydroxybutyryl-CoA epimerase: ACMVP2_11850.
trans-2-Methyl-5-isopropylhexa-2,5-dienoyl-CoA => 3-Hydroxy-2,6-dimethyl-5-methylene-heptanoyl-CoA. trans-2-Methyl-5-isopropylhexa-2,5-dienoyl-CoA + H2O <=> 3-Hydroxy-2,6-dimethyl-5-methylene-heptanoyl-CoA (R06412, EC 4.2.1.17). Catalysed by 3-hydroxyacyl-CoA dehydrogenase / enoyl-CoA hydratase / 3-hydroxybutyryl-CoA epimerase: ACMVP2_11850.
